Type IV secretion system in Paralysiella testudinis 26B

Genome GCF_016894345.1 (Betaproteobacteria); 9 of 18 orthologous groups present.

- VirB1, Type IV secretion system lytic transglycosylase VirB1 (COG6031): JQU52_RS05400 (WP_230340113.1, 263 aa), JQU52_RS06335 (WP_230340534.1, 132 aa)
- VirB3, Type IV secretion system core protein VirB3 (COG3702): JQU52_RS05410 (WP_230340115.1, 144 aa)
- VirB4, Type IV secretion system ATPase VirB4 (COG3451): JQU52_RS05415 (WP_230340116.1, 804 aa), JQU52_RS06360 (WP_230340292.1, 357 aa), JQU52_RS06365 (WP_230340293.1, 156 aa)
- VirB6, Type IV secretion/DNA transfer system core protein VirB6, VirB6//TrbL family (COG3704): JQU52_RS05430 (WP_230340119.1, 313 aa)
- VirB8, Type IV secretion/DNA transfer system core protein VirB8 (COG3736): JQU52_RS05460 (WP_230340125.1, 236 aa)
- VirB9, Type IV secretion/DNA transfer system protein VirB9/TraO/TrbG/CagX (COG3504): JQU52_RS05465 (WP_230340126.1, 270 aa)
- VirB10, Type IV secretion/DNA transfer system protein VirB10/TraF (COG2948): JQU52_RS05470 (WP_230340127.1, 421 aa)
- VirB11, Type IV secretion system ATPase VirB11/Archaellum biosynthesis ATPase ArlI/FlaI (COG0630): JQU52_RS05475 (WP_230340128.1, 376 aa)
- VirD4, Type IV secretion/DNA transfer system ATPase VirD4/TraG/TraD (COG3505): JQU52_RS05580 (WP_230340149.1, 666 aa)
Not found in this genome: VirB2 (COG3838), VirB5 (COG6032), VirB7 (COG6033), VirD2 (COG3843), VirJ (COG3946), TraF (COG4959), TrbD (COG5268), TrbF (COG3701), TrbL (COG3846)
